2-deoxy-D-ribose 1-phosphate degradation in Moelleriella libera RCEF 2490

Class: Carbohydrate degradation. Proteins placed by automatic annotation (unreviewed entries).

Other members. Genes: AAL_05962 (A0A166NWP1)
